Flagellar assembly - Allostella humosa
KEGG pathway shum02040
Organism: Allostella humosa (Prokaryotes > Bacteria > Alphaproteobacteria > Allostella)
The steps and any description are KEGG's general ones. This genome's genes are matched to them by orthology.
Class: Cellular Processes > Cell motility

Genes:
  STHU_50000: hypothetical protein [K02557]
  rpoD (STHU_02790): RNA polymerase primary sigma factor [K03086]
  STHU_00740: RNA polymerase sigma-54 factor [K03092]
